Propanoate metabolism - Citrobacter rodentium
KEGG pathway cro00640
Organism: Citrobacter rodentium (Prokaryotes > Bacteria > Enterobacteria > Citrobacter)
Genes are placed on KEGG's reference pathway by orthology. The organism may not use every step.
Class: Metabolism > Carbohydrate metabolism

[Reactions]
* Propenoyl-CoA <=> 3-Hydroxypropionyl-CoA. 3-Hydroxypropionyl-CoA <=> Propenoyl-CoA + H2O (R03045, EC 4.2.1.17). Catalysed by 3-hydroxyacyl-CoA dehydrogenase / enoyl-CoA hydratase / 3-hydroxybutyryl-CoA epimerase: fadJ (ROD_27451); 3-hydroxyacyl-CoA dehydrogenase / enoyl-CoA hydratase / 3-hydroxybutyryl-CoA epimerase / enoyl-CoA isomerase: fadB (ROD_39091).
* Oxaloacetate + Propanoyl-CoA <=> 2-Methylcitrate. 2-Methylcitrate + CoA <=> Propanoyl-CoA + Oxaloacetate + H2O (R00931, EC 2.3.3.5). Catalysed by 2-methylcitrate synthase: prpC (ROD_03951).
* 2-Methylcitrate => (Z)-But-2-ene-1,2,3-tricarboxylate. 2-Methylcitrate <=> (Z)-But-2-ene-1,2,3-tricarboxylate + H2O (R04424, EC 4.2.1.79). Catalysed by 2-methylcitrate dehydratase: prpD (ROD_03961).
* (Z)-But-2-ene-1,2,3-tricarboxylate <=> (2S,3R)-3-Hydroxybutane-1,2,3-tricarboxylate. (2S,3R)-3-Hydroxybutane-1,2,3-tricarboxylate <=> (Z)-But-2-ene-1,2,3-tricarboxylate + H2O (R04425, EC 4.2.1.99). Catalysed by aconitate hydratase 2 / 2-methylisocitrate dehydratase: acnB (ROD_01251); aconitate hydratase A / 2-methylisocitrate dehydratase: ROD_12451, acnA (ROD_17241).
* (2S,3R)-3-Hydroxybutane-1,2,3-tricarboxylate <=> Succinate. (2S,3R)-3-Hydroxybutane-1,2,3-tricarboxylate <=> Pyruvate + Succinate (R00409, EC 4.1.3.30). Catalysed by isocitrate/methylisocitrate lyase: aceA (ROD_37421); methylisocitrate lyase: prpB (ROD_03941).
* Propanoyl-CoA <=> Propionyladenylate. Propionyladenylate + CoA <=> AMP + Propanoyl-CoA (R00926, EC 6.2.1.1, 6.2.1.17). Catalysed by acetyl-CoA synthetase: acs (ROD_34571); propionyl-CoA synthetase: prpE (ROD_03971).
* Propionyladenylate <=> Propanoate. ATP + Propanoate <=> Diphosphate + Propionyladenylate (R01354, EC 6.2.1.1, 6.2.1.17). Catalysed by acetyl-CoA synthetase: acs; propionyl-CoA synthetase: prpE.
* Propanoyl phosphate <=> Propanoyl-CoA. Propanoyl-CoA + Orthophosphate <=> Propanoyl phosphate + CoA (R00921, EC 2.3.1.222, 2.3.1.8). Catalysed by phosphate acetyltransferase: pta (ROD_26991); phosphate propanoyltransferase: pduL (ROD_21331).
* 2-Oxobutanoate <=> Propanoyl-CoA. 2-Oxobutanoate + CoA <=> Propanoyl-CoA + Formate (R06987, EC 2.3.1.54). Catalysed by formate C-acetyltransferase: pflB (ROD_09721), tdcE (ROD_47631).
* Enzyme N6-(dihydrolipoyl)lysine => Enzyme N6-(lipoyl)lysine. Enzyme N6-(dihydrolipoyl)lysine + NAD+ <=> Enzyme N6-(lipoyl)lysine + NADH + H+ (R07618, EC 1.8.1.4). Catalysed by dihydrolipoyl dehydrogenase: lpdA (ROD_01221).
* Propanoate <=> Propanoyl phosphate. ATP + Propanoate <=> ADP + Propanoyl phosphate (R01353, EC 2.7.2.1, 2.7.2.15). Catalysed by acetate kinase: ackA (ROD_26981); propionate kinase: tdcD (ROD_47621); propionate kinase: pduW (ROD_21431).
* Propenoyl-CoA => Propanoyl-CoA. Propanoyl-CoA + NADP+ <=> Propenoyl-CoA + NADPH + H+ (R00919, EC 1.3.1.-). Catalysed by acrylyl-CoA reductase (NADPH): ROD_45631.
* beta-Alanine <=> 3-Oxopropanoate. beta-Alanine + 2-Oxoglutarate <=> 3-Oxopropanoate + L-Glutamate (R00908, EC 2.6.1.19). Catalysed by 4-aminobutyrate aminotransferase: puuE (ROD_43631).
* Acetyl-CoA => Malonyl-CoA. ATP + Acetyl-CoA + HCO3- <=> ADP + Orthophosphate + Malonyl-CoA (R00742, EC 6.4.1.2). Catalysed by acetyl-CoA carboxylase, biotin carboxylase subunit: accC (ROD_45581); acetyl-CoA carboxylase carboxyl transferase subunit alpha: accA (ROD_01881); acetyl-CoA carboxylase carboxyl transferase subunit beta: accD (ROD_27281); acetyl-CoA carboxylase biotin carboxyl carrier protein: accB (ROD_45591).
* Succinate <=> Succinyl-CoA. ATP + Succinate + CoA <=> ADP + Orthophosphate + Succinyl-CoA (R00405, EC 6.2.1.5). Catalysed by succinyl-CoA synthetase alpha subunit: sucD (ROD_07261); succinyl-CoA synthetase beta subunit: sucC (ROD_07251).
* Glycerone phosphate => Methylglyoxal. Glycerone phosphate <=> Methylglyoxal + Orthophosphate (R01016, EC 4.2.3.3). Catalysed by methylglyoxal synthase: mgsA (ROD_10251).
* Methylglyoxal => Hydroxyacetone. Methylglyoxal + NADPH + H+ <=> Hydroxyacetone + NADP+ (R02528, EC 1.1.1.-). Catalysed by NADP-dependent alcohol dehydrogenase: ROD_35591.
* Hydroxyacetone => Propane-1,2-diol. Propane-1,2-diol + NAD+ <=> Hydroxyacetone + NADH + H+ (R10717, EC 1.1.1.6). Catalysed by glycerol dehydrogenase: gldA (ROD_37991).
* Methylglyoxal => Hydroxyacetone. Methylglyoxal + NADH + H+ <=> Hydroxyacetone + NAD+ (R10718, EC 1.1.1.-). Catalysed by methylglyoxal reductase: ROD_12831.
* (S)-Lactaldehyde <=> Methylglyoxal. (S)-Lactaldehyde + NAD+ <=> Methylglyoxal + NADH + H+ (R10715, EC 1.1.1.6). Catalysed by glycerol dehydrogenase: gldA.
* Propane-1,2-diol => Propanal. Propane-1,2-diol <=> Propanal + H2O (R02376, EC 4.2.1.28). Catalysed by propanediol dehydratase large subunit: pduC (ROD_21261); propanediol dehydratase medium subunit: pduD (ROD_21271); propanediol dehydratase small subunit: pduE (ROD_21281).
* Propanal => Propane-1-ol. Propane-1-ol + NAD+ <=> Propanal + NADH + H+ (R02377, EC 1.1.1.202). Catalysed by 1-propanol dehydrogenase: pduQ (ROD_21381).
* Propanal => Propanoyl-CoA. Propanal + NAD+ + CoA <=> Propanoyl-CoA + NADH + H+ (R09097, EC 1.2.1.87). Catalysed by propionaldehyde dehydrogenase: pduP (ROD_21371).

[Compounds on the reference map, across all species]
Acetyl-CoA; Succinate; Thiamin diphosphate; Malonyl-CoA; Succinyl-CoA; beta-Alanine; Propanoyl-CoA; 2-Oxobutanoate; Glycerone phosphate; Propanoate; (S)-Lactate; 3-Oxopropanoate; (S)-Lactaldehyde; Propanal; Acrylic acid; Methylglyoxal; Propane-1,2-diol; (S)-Methylmalonyl-CoA; Propynoate; Lactoyl-CoA; Propenoyl-CoA; 3-Hydroxypropanoate; (R)-Methylmalonyl-CoA; Methylmalonate; 2-Methylcitrate; beta-Alanyl-CoA; Propanoyl phosphate; (Z)-But-2-ene-1,2,3-tricarboxylate; (2S,3R)-3-Hydroxybutane-1,2,3-tricarboxylate; Hydroxyacetone; 3-Hydroxypropionyl-CoA; Propane-1-ol; Propionyladenylate; 2-Hydroxybutanoic acid; 3-Oxopropionyl-CoA; (S)-Methylmalonate semialdehyde; Enzyme N6-(lipoyl)lysine; Enzyme N6-(dihydrolipoyl)lysine; 2-(alpha-Hydroxypropyl)thiamine diphosphate; Enzyme N6-(S-propyldihydrolipoyl)lysine; 2-Methyl-trans-aconitate

[Modules complete in this genome]
* Methylcitrate cycle (M00982)

[Related pathways]
* Glycolysis / Gluconeogenesis; Citrate cycle (TCA cycle); Glycine, serine and threonine metabolism; Cysteine and methionine metabolism; Valine, leucine and isoleucine degradation; beta-Alanine metabolism; Pyruvate metabolism; C5-Branched dibasic acid metabolism; Pantothenate and CoA biosynthesis
